EMBL GEMs Bizionia paragorgiae DSM 23842: Aromatic Compound degradation
Organism: Bizionia paragorgiae DSM 23842
8 reactions and 1 gene.
The model file names no subsystems; reactions are grouped by the subsystem or pathway that their identifiers have in BiGG, VMH, KEGG or MetaCyc, so a group may be only a fragment of its pathway.

- FADH2 + E-Phenylitaconyl-CoA → FAD + Benzylsuccinyl-CoA in the cytosol. Benzylsuccinyl-CoA dehydrogenase, no gene assigned.
- Succinyl-CoA + Benzylsuccinate ⇌ Succinate + Benzylsuccinyl-CoA in the cytosol. Benzylsuccinate CoA-transferase (EC 2.8.3.15), no gene assigned.
- 4 H+ + Succinyl-CoA + Benzoate ⇌ Succinate + Benzoyl-CoA in the cytosol. Succinyl:benzoate CoA transferase, encoded by WP_092135378.1.
- 4-Hydroxybenzoate + Succinyl-CoA ⇌ Succinate + 4 hydroxybenoyl CoA in the cytosol. Succinyl:4-hydroxybenzoate CoA transferase, encoded by WP_092135378.1.
- 6 H+ + 4 hydroxybenoyl CoA + Ferredoxin (reduced form 4:2) → H2O + Benzoyl-CoA + Ferredoxin (oxidized form 4:2) in the cytosol. 4-hydroxybenzoylCoA reducatse, no gene assigned.
- Fumarate + Toluene ⇌ Benzylsuccinate in the cytosol. Benzylsuccinate synthase (EC 4.1.99.11), no gene assigned.
- H2O + E-Phenylitaconyl-CoA ⇌ (Hydroxymethylphenyl)succinyl-CoA in the cytosol. Phenylitaconyl-CoA hydratase (EC 4.2.1.-), no gene assigned.
- NAD+ + (Hydroxymethylphenyl)succinyl-CoA ⇌ H+ + NADH + O-Succinylbenzoyl-CoA in the cytosol. 2-[hydroxy(phenyl)methyl]-succinyl-CoA dehydrogenase, no gene assigned.